Organism: Sphingomonas crocodyli. Proteins placed by automatic annotation (unreviewed entries).

Member: molybdopterin synthase (EC 2.8.1.12). Genes: EOD43_10700 (A0A437M9G7)
  2 [molybdopterin-synthase sulfur-carrier protein]-C-terminal-Gly-aminoethanethioate + cyclic pyranopterin phosphate + H2O = molybdopterin + 2 [molybdopterin-synthase sulfur-carrier protein]-C-terminal Gly-Gly + 2 H(+) [RHEA:26333]
Member: molybdopterin molybdotransferase (EC 2.10.1.1). Genes: EOD43_22820 (A0A437LUU1), EOD43_00395 (A0A437MBF6)
  adenylyl-molybdopterin + molybdate = Mo-molybdopterin + AMP + H(+) [RHEA:35047]
Member: GTP 3',8-cyclase (EC 4.1.99.22). Genes: moaA (EOD43_13685, A0A437MC22)
  GTP + AH2 + S-adenosyl-L-methionine = (8S)-3',8-cyclo-7,8-dihydroguanosine 5'-triphosphate + 5'-deoxyadenosine + L-methionine + A + H(+) [RHEA:49576]
Member: cyclic pyranopterin monophosphate synthase (EC 4.6.1.17). Genes: moaC (EOD43_00390, A0A437M460)
  (8S)-3',8-cyclo-7,8-dihydroguanosine 5'-triphosphate = cyclic pyranopterin phosphate + diphosphate [RHEA:49580]
Other members. Genes: moaB (EOD43_07845, A0A437M873)

Pathway: molybdopterin biosynthesis (cofactor biosynthesis) in Sphingomonas crocodyli.
